AMP biosynthesis via de novo pathway in Lysinibacillus macroides

Class: Purine metabolism. Proteins placed by automatic annotation (unreviewed entries).

Sub-pathway: AMP from IMP
Step 1 of 2: adenylosuccinate synthase (EC 6.3.4.4). Genes: purA (ADM90_22555, A0A0M9DGL6)
  IMP + L-aspartate + GTP = N(6)-(1,2-dicarboxyethyl)-AMP + GDP + phosphate + 2 H(+) [RHEA:15753]
Step 2 of 2: adenylosuccinate lyase (EC 4.3.2.2). Genes: ADM90_12755 (A0A0N0CVI2)
  (2S)-2-[5-amino-1-(5-phospho-beta-D-ribosyl)imidazole-4-carboxamido]succinate = 5-amino-1-(5-phospho-beta-D-ribosyl)imidazole-4-carboxamide + fumarate [RHEA:23920]
  N(6)-(1,2-dicarboxyethyl)-AMP = fumarate + AMP [RHEA:16853]

Not placed at a step:
Other members. Genes: ADM90_18190 (A0A0M9DGN4)
